MapMan bin: Chromatin organisation > post-translational histone modification > histone acetylation > GTE histone acetylation reader *(GTE1)
Species: Solanum tuberosum
Database: MapMan bin assignment (Mercator4 v7, UniTato)
Identifier: 11.3.2.6
Parent bin: Chromatin organisation > post-translational histone modification > histone acetylation

Genes assigned to this bin (11):
- Soltu.DM.10G003820
- Soltu.DM.01G045610
- Soltu.DM.12G030000
- Soltu.DM.01G014420
- Soltu.DM.02G033960
- Soltu.DM.09G026980
- Soltu.DM.02G026930
- Soltu.DM.09G011120
- Soltu.DM.07G023830
- Soltu.DM.03G024460
- Soltu.DM.02G014580
